Pathway: Terpenoid backbone biosynthesis - Borreliella mayonii
KEGG pathway bmay00900
Organism: Borreliella mayonii (Prokaryotes > Bacteria > Spirochaetota > Borreliella)
Genes are placed on KEGG's reference pathway by orthology. The organism may not use every step.
Class: Metabolism > Metabolism of terpenoids and polyketides

Terpenoids, also known as isoprenoids, are a large class of natural products consisting of isoprene (C5) units. There are two biosynthetic pathways, the mevalonate pathway and the non-mevalonate pathway or the MEP/DOXP pathway, for the terpenoid building blocks: isopentenyl diphosphate (IPP) and dimethylallyl diphosphate (DMAPP). The action of prenyltransferases then generates higher-order building blocks: geranyl diphosphate (GPP), farsenyl diphosphate (FPP), and geranylgeranyl diphosphate (GGPP), which are the precursors of monoterpenoids (C10), sesquiterpenoids (C15), and diterpenoids (C20), respectively. Condensation of these building blocks gives rise to the precursors of sterols (C30) and carotenoids (C40). The MEP/DOXP pathway is absent in higher animals and fungi, but in green plants the MEP/DOXP and mevalonate pathways co-exist in separate cellular compartments. The MEP/DOXP pathway, operating in the plastids, is responsible for the formation of essential oil monoterpenes and linalyl acetate, some sesquiterpenes, diterpenes, and carotenoids and phytol. The mevalonate pathway, operating in the cytosol, gives rise to triterpenes, sterols, and most sesquiterpenes.

C5 isoprenoid biosynthesis, mevalonate pathway (module M00095, partly present):
(1) Acetyl-CoA <=> Acetoacetyl-CoA. 2 Acetyl-CoA <=> CoA + Acetoacetyl-CoA (R00238, EC 2.3.1.9). Catalysed by acetyl-CoA C-acetyltransferase: A7X70_00540.
(2) Acetoacetyl-CoA + Acetyl-CoA => (S)-3-Hydroxy-3-methylglutaryl-CoA. (S)-3-Hydroxy-3-methylglutaryl-CoA + CoA <=> Acetyl-CoA + H2O + Acetoacetyl-CoA (R01978, EC 2.3.3.10). Catalysed by hydroxymethylglutaryl-CoA synthase: A7X70_03440.
(3) (S)-3-Hydroxy-3-methylglutaryl-CoA => (R)-Mevalonate. Reaction R02082. No gene is listed for this step.
(4) (R)-Mevalonate => (R)-5-Phosphomevalonate. ATP + (R)-Mevalonate <=> ADP + (R)-5-Phosphomevalonate (R02245, EC 2.7.1.36). Catalysed by mevalonate kinase: A7X70_03465.
(5) (R)-5-Phosphomevalonate => (R)-5-Diphosphomevalonate. ATP + (R)-5-Phosphomevalonate <=> ADP + (R)-5-Diphosphomevalonate (R03245, EC 2.7.4.2). Catalysed by phosphomevalonate kinase: A7X70_03460.
(6) (R)-5-Diphosphomevalonate => Isopentenyl diphosphate. ATP + (R)-5-Diphosphomevalonate <=> ADP + Orthophosphate + Isopentenyl diphosphate + CO2 (R01121, EC 4.1.1.33). Catalysed by diphosphomevalonate decarboxylase: A7X70_03455.
(7) Isopentenyl diphosphate <=> Dimethylallyl diphosphate (R01123, EC 5.3.3.2). Catalysed by isopentenyl-diphosphate Delta-isomerase: A7X70_03445.

Further reactions:
* (S)-3-Hydroxy-3-methylglutaryl-CoA <=> (R)-Mevalonate. (R)-Mevalonate + CoA + 2 NAD+ <=> (S)-3-Hydroxy-3-methylglutaryl-CoA + 2 NADH + 2 H+ (R02081, EC 1.1.1.88). Catalysed by hydroxymethylglutaryl-CoA reductase: A7X70_03450.
* trans,trans-Farnesyl diphosphate => di-trans,poly-cis-Undecaprenyl diphosphate. trans,trans-Farnesyl diphosphate + 8 Isopentenyl diphosphate <=> di-trans,poly-cis-Undecaprenyl diphosphate + 8 Diphosphate (R06447, EC 2.5.1.31). Catalysed by undecaprenyl diphosphate synthase: A7X70_00595.
* trans,trans-Farnesyl diphosphate => all-trans-Octaprenyl diphosphate. trans,trans-Farnesyl diphosphate + 5 Isopentenyl diphosphate <=> all-trans-Octaprenyl diphosphate + 5 Diphosphate (R09248, EC 2.5.1.90). Catalysed by octaprenyl-diphosphate synthase: A7X70_01560.
